Glycerophospholipid metabolism in Vandammella animalimorsus

Class: Membrane lipid metabolism. Proteins placed by automatic annotation (unreviewed entries).

Member: glycerol-3-phosphate dehydrogenase [NAD(P)(+)] (EC 1.1.1.94); glycerol-3-phosphate dehydrogenase (NAD(+)) (EC 1.1.1.8). Genes: gpsA (CK625_05850, A0A2A2AJF0)
  sn-glycerol 3-phosphate + NAD(+) = dihydroxyacetone phosphate + NADH + H(+) [RHEA:11092]
  sn-glycerol 3-phosphate + NADP(+) = dihydroxyacetone phosphate + NADPH + H(+) [RHEA:11096]
